Pathway: Glycerolipid metabolism - Bombus pascuorum (common carder bee)
KEGG pathway bpas00561
Organism: Bombus pascuorum (common carder bee) (Eukaryotes > Animals > Insects > Hymenoptera)
Genes are placed on KEGG's reference pathway by orthology. The organism may not use every step.
Class: Metabolism > Lipid metabolism

[Triacylglycerol biosynthesis (module M00089, complete in this genome)]
1. sn-Glycerol 3-phosphate => 1-Acyl-sn-glycerol 3-phosphate. sn-Glycerol 3-phosphate + Acyl-CoA <=> 1-Acyl-sn-glycerol 3-phosphate + CoA (R00851, EC 2.3.1.15). Catalysed by glycerol-3-phosphate O-acyltransferase 1/2: mino (132912225); glycerol-3-phosphate O-acyltransferase 3/4: Gpat4 (132911919).
2. 1-Acyl-sn-glycerol 3-phosphate => Phosphatidate. Phosphatidate + CoA <=> 1-Acyl-sn-glycerol 3-phosphate + Acyl-CoA (R02241, EC 2.3.1.51). Catalysed by lysophosphatidate acyltransferase: Agpat1 (132905221); lysocardiolipin and lysophospholipid acyltransferase: 132907819; lysophospholipid acyltransferase 1/2: oys (132915807); lysophosphatidic acid acyltransferase / lysophosphatidylinositol acyltransferase: 132912677.
3. Phosphatidate => 1,2-Diacyl-sn-glycerol. Phosphatidate + H2O <=> 1,2-Diacyl-sn-glycerol + Orthophosphate (R02239, EC 3.1.3.4). Catalysed by phospholipid phosphatase: 132905672, wun (132907435); phosphatidate phosphatase LPIN: Lpin (132908837); diacylglycerol diphosphate phosphatase / phosphatidate phosphatase: 132912213.
4. 1,2-Diacyl-sn-glycerol => Triacylglycerol. Triacylglycerol + CoA <=> 1,2-Diacyl-sn-glycerol + Acyl-CoA (R02251, EC 2.3.1.20). Catalysed by diacylglycerol O-acyltransferase 1: mdy (132911328).

[Acylglycerol degradation (module M00098, complete in this genome)]
1. Triacylglycerol => 1,2-Diacyl-sn-glycerol. Triacylglycerol + H2O <=> 1,2-Diacyl-sn-glycerol + Fatty acid (R02250, EC 3.1.1.3). Catalysed by pancreatic triacylglycerol lipase: 132910920, 132914434, 132914529; pancreatic lipase-related protein 1: 132908349; patatin-like phospholipase domain-containing protein 2: bmm (132915044).
2. 1,2-Diacyl-sn-glycerol => 1-Acylglycerol. 1,2-Diacyl-sn-glycerol + H2O <=> 1-Acylglycerol + Fatty acid (R02687, EC 3.1.1.3). Catalysed by pancreatic triacylglycerol lipase: 132910920, 132914434, 132914529; pancreatic lipase-related protein 1: 132908349; patatin-like phospholipase domain-containing protein 2: bmm.
3. 1-Acylglycerol => Glycerol. 1-Acylglycerol + H2O <=> Glycerol + Fatty acid (R01351, EC 3.1.1.23). Catalysed by abhydrolase domain-containing protein 16A: 132916605.

[Further reactions]
  Glycerol => sn-Glycerol 3-phosphate. ATP + Glycerol <=> ADP + sn-Glycerol 3-phosphate (R00847, EC 2.7.1.30). Catalysed by glycerol kinase: Gk1 (132904990), 132910918, 132913096, 132916708.
  1-Acylglycerol => 1-Acyl-sn-glycerol 3-phosphate. ATP + 1-Acylglycerol <=> ADP + 1-Acyl-sn-glycerol 3-phosphate (R02757, EC 2.7.1.94). Catalysed by acylglycerol kinase: Mulk (132910128).
  1-Acylglycerol => 1,2-Diacyl-sn-glycerol. Acyl-CoA + 1-Acylglycerol <=> CoA + 1,2-Diacyl-sn-glycerol (R03755, EC 2.3.1.22). Catalysed by 2-acylglycerol O-acyltransferase 1: 132909679, 132909680; DGAT1/2-independent enzyme synthesizing storage lipids: 132906391.
  1,2-Diacyl-sn-glycerol => Phosphatidate. ATP + 1,2-Diacyl-sn-glycerol <=> ADP + Phosphatidate (R02240, EC 2.7.1.107). Catalysed by diacylglycerol kinase (ATP): 132909228, 132910008, Dgk (132911039), Dgkepsilon (132913329), rdgA (132915527).
  1-Acylglycerol => 1,2-Diacyl-sn-glycerol. 2,3-Dehydroacyl-CoA + 1-Acylglycerol <=> CoA + 1,2-Diacyl-sn-glycerol (R03756, EC 2.3.1.22). Catalysed by 2-acylglycerol O-acyltransferase 1: 132909679, 132909680; DGAT1/2-independent enzyme synthesizing storage lipids: 132906391.
  Glycerone => Glycerone phosphate. ATP + Glycerone <=> ADP + Glycerone phosphate (R01011, EC 2.7.1.29). Catalysed by triose/dihydroxyacetone kinase / FAD-AMP lyase (cyclizing): 132905651.
  Glycerol <=> D-Glyceraldehyde. Glycerol + NAD+ <=> D-Glyceraldehyde + NADH + H+ (R01036, EC 1.1.1.21). Catalysed by aldehyde reductase: 132911921, 132911922, 132911928, 132911929.
  D-Glyceraldehyde <=> D-Glycerate. D-Glyceraldehyde + NAD+ + H2O <=> D-Glycerate + NADH + H+ (R01752, EC 1.2.1.3). Catalysed by aldehyde dehydrogenase (NAD+): Aldh (132913967), 132915475; aldehyde dehydrogenase family 7 member A1: Aldh7A1 (132906509).
  D-Glycerate => 2-Phospho-D-glycerate. D-Glycerate + ATP <=> 2-Phospho-D-glycerate + ADP (R08572, EC 2.7.1.165). Catalysed by glycerate 2-kinase: 132904640, 132905913.
  Glycerol <=> D-Glyceraldehyde. Glycerol + NADP+ <=> D-Glyceraldehyde + NADPH + H+ (R01041, EC 1.1.1.2, 1.1.1.21). Catalysed by alcohol dehydrogenase (NADP+): 132912885, 132913305; aldehyde reductase: 132911921, 132911922, 132911928, 132911929.

[Modules complete in this genome]
  Acylglycerol degradation (M00098)
  Triacylglycerol biosynthesis (M00089)
